Organism: Davidia involucrata
Source: MapMan bin assignment (PLAZA 5.0)

Genes assigned to this bin (22):
Dinv06349, Dinv10184, Dinv13302, Dinv13352, Dinv15601, Dinv18310, Dinv21565, Dinv26404, Dinv26696, Dinv31559, Dinv31784, Dinv32507, Dinv32810, Dinv32818, Dinv33224, Dinv37605, Dinv38370, Dinv38907, Dinv39452, Dinv40024, Dinv43848, Dinv44472

MapMan bin: Protein modification > phosphorylation > CMGC protein kinase superfamily > protein kinase (MAPK)
Identifier: 18.4.3.6
Parent bin: Protein modification > phosphorylation > CMGC protein kinase superfamily
